Organism: Glycine max
Source: MapMan bin assignment (MapMan store resource 533)

Assembly GTPase (4):
LOC100775499, LOC100778137, glyma.u010600, LOC100817523

Factor (4):
LOC100796851, glyma.u012000, LOC100796317, glyma.u011900

Factor (3):
- LOC100782398 (ribosome biogenesis protein NSA2 homolog)
- LOC100801671 (ribosome biogenesis protein NSA2 homolog)
- LOC100812311 (ribosome biogenesis protein NSA2 homolog)

Regulatory GTPase (2):
LOC100775257, LOC100793676

Factor (2):
- LOC100776352 (ribosome maturation protein SBDS-like)
- LOC100797497 (ribosome maturation protein SBDS)

RRNA methyltransferase (3):
- LOC100807160 (26S rRNA (cytosine-C(5))-methyltransferase NOP2B)
- LOC100789776 (26S rRNA (cytosine-C(5))-methyltransferase NOP2B)
- glyma.01g068500

Factor (2):
LOC100783709, LOC100784654

Assembly factor (5):
- glyma.16g208500
- LOC100306262 (eukaryotic translation initiation factor 6)
- LOC100777602 (eukaryotic translation initiation factor 6-2)
- LOC100800352 (eukaryotic translation initiation factor 6-2)
- LOC100813909 (eukaryotic translation initiation factor 6-2)

MapMan bin: Protein biosynthesis > ribosome biogenesis > large ribosomal subunit (LSU) > LSU processome > 60S ribosomal subunit cytoplasmic maturation
Identifier: 17.1.2.2.3
Parent bin: Protein biosynthesis > ribosome biogenesis > large ribosomal subunit (LSU) > LSU processome
Child terms with annotated genes: Protein biosynthesis > ribosome biogenesis > large ribosomal subunit (LSU) > LSU processome > 60S ribosomal subunit cytoplasmic maturation > ribosome assembly GTPase (LSG1) (4); Protein biosynthesis > ribosome biogenesis > large ribosomal subunit (LSU) > LSU processome > 60S ribosomal subunit cytoplasmic maturation > maturation factor (REIL) (4); Protein biosynthesis > ribosome biogenesis > large ribosomal subunit (LSU) > LSU processome > 60S ribosomal subunit cytoplasmic maturation > maturation factor (NSA2) (3); Protein biosynthesis > ribosome biogenesis > large ribosomal subunit (LSU) > LSU processome > 60S ribosomal subunit cytoplasmic maturation > regulatory GTPase (EFL1) (2); Protein biosynthesis > ribosome biogenesis > large ribosomal subunit (LSU) > LSU processome > 60S ribosomal subunit cytoplasmic maturation > maturation factor (Sdo1) (2); Protein biosynthesis > ribosome biogenesis > large ribosomal subunit (LSU) > LSU processome > 60S ribosomal subunit cytoplasmic maturation > rRNA methyltransferase (NOP2) (3); Protein biosynthesis > ribosome biogenesis > large ribosomal subunit (LSU) > LSU processome > 60S ribosomal subunit cytoplasmic maturation > maturation factor (GDP1) (2); Protein biosynthesis > ribosome biogenesis > large ribosomal subunit (LSU) > LSU processome > 60S ribosomal subunit cytoplasmic maturation > ribosome assembly factor (eIF6) (5)
